Phosphatidylcholine biosynthesis in Lachancea meyersii CBS 8951

Class: Phospholipid metabolism. Proteins placed by automatic annotation (unreviewed entries).

Member: phosphatidylethanolamine N-methyltransferase (EC 2.1.1.17). Genes: LAME_0A05072G (A0A1G4IPM8)
  a 1,2-diacyl-sn-glycero-3-phosphoethanolamine + S-adenosyl-L-methionine = a 1,2-diacyl-sn-glycero-3-phospho-N-methylethanolamine + S-adenosyl-L-homocysteine + H(+) [RHEA:11164]
Member: phosphatidyl-N-methylethanolamine N-methyltransferase (EC 2.1.1.71). Genes: LAME_0C00870G (A0A1G4IZE9)
  a 1,2-diacyl-sn-glycero-3-phospho-N,N-dimethylethanolamine + S-adenosyl-L-methionine = a 1,2-diacyl-sn-glycero-3-phosphocholine + S-adenosyl-L-homocysteine + H(+) [RHEA:32739]
  a 1,2-diacyl-sn-glycero-3-phospho-N-methylethanolamine + S-adenosyl-L-methionine = a 1,2-diacyl-sn-glycero-3-phospho-N,N-dimethylethanolamine + S-adenosyl-L-homocysteine + H(+) [RHEA:32735]
